Cysteine Metabolism in Williamsia sterculiae CPCC 203464
Subsystem of EMBL GEMs Williamsia sterculiae CPCC 203464, a genome-scale metabolic model of Williamsia sterculiae CPCC 203464. It holds 8 reactions and 13 genes.
The model file names no subsystems; reactions are grouped by the subsystem or pathway that their identifiers have in BiGG, VMH, KEGG or MetaCyc, so a group may be only a fragment of its pathway.

reaction | equation | compartment | EC | gene rule | PMID
Alanyl aminopeptidase (cys-gly) | Cys-Gly + H2O => L-Cysteine + Glycine | cytosol | 3.4.13.18 | WP_076480219.1 or WP_076480663.1 | -
Sulfate adenyltransferase | ATP + GTP + H2O + Sulfate => Adenosine 5'-phosphosulfate + GDP + Phosphate + Diphosphate | cytosol | 2.7.7.4 | WP_076480892.1 or (WP_076476820.1 and WP_076480065.1) | -
Adenylyl-sulfate kinase | Adenosine 5'-phosphosulfate + ATP => ADP + H+ + 3'-Phosphoadenylyl sulfate | cytosol | 2.7.1.25 | WP_076476076.1 or (WP_076476820.1 and WP_076480065.1) | -
Phosphoadenylyl-sulfate reductase (thioredoxin) | 3'-Phosphoadenylyl sulfate + Reduced thioredoxin => 2 H+ + Adenosine 3',5'-bisphosphate + Sulfite + Oxidized thioredoxin | cytosol | 1.8.4.8 | WP_076480067.1 or WP_076482924.1 | -
3',5'-bisphosphate nucleotidase | H2O + Adenosine 3',5'-bisphosphate => AMP + Phosphate | cytosol | 3.1.3.7 | WP_076477286.1 or WP_076481519.1 | -
Serine O-acetyltransferase | Acetyl-CoA + L-Serine <=> O-Acetyl-L-serine + CoA | cytosol | 2.3.1.30 | - | -
Cysteine synthase | O-Acetyl-L-serine + Hydrogen sulfide => Acetate + L-Cysteine + H+ | cytosol | 2.5.1.65 | WP_076476386.1 or WP_076482933.1 | -
O-acetyl-L-serine sulfhydrylase | O-Acetyl-L-serine + Thiosulfate => Acetate + S-Sulfo-L-cysteine | cytosol | 2.5.1.47 | WP_076477223.1 | -